A KEGG organism pathway
Organism: Janthinobacterium tructae (Prokaryotes > Bacteria > Betaproteobacteria > Janthinobacterium)
The steps and any description are KEGG's general ones. This genome's genes are matched to them by orthology.

Reaction sequence 1
1) L-Glutamate => gamma-L-Glutamyl-L-cysteine. ATP + L-Glutamate + L-Cysteine <=> ADP + Orthophosphate + gamma-L-Glutamyl-L-cysteine (R00894, EC 6.3.2.2). Catalysed by glutamate---cysteine ligase: FJQ89_19110, gshA (FJQ89_21670); glutamate---cysteine ligase / carboxylate-amine ligase: FJQ89_14875.
2) gamma-L-Glutamyl-L-cysteine => Glutathione. ATP + gamma-L-Glutamyl-L-cysteine + Glycine <=> ADP + Orthophosphate + Glutathione (R00497, EC 6.3.2.3). Catalysed by glutathione synthase: gshB (FJQ89_21675).

Further reactions
5-Oxoproline => L-Glutamate. ATP + 5-Oxoproline + 2 H2O <=> ADP + Orthophosphate + L-Glutamate (R00251, EC 3.5.2.9). Catalysed by 5-oxoprolinase (ATP-hydrolysing): FJQ89_03990.
Glutathione => Glutathione disulfide. Hydrogen peroxide + 2 Glutathione <=> Glutathione disulfide + 2 H2O (R00274, EC 1.11.1.9). Catalysed by glutathione peroxidase: FJQ89_18880, FJQ89_22295.
Glutathione => Cys-Gly + L-Glutamate. Glutathione + H2O <=> Cys-Gly + L-Glutamate (R00494, EC 3.4.19.13). Catalysed by gamma-glutamyltranspeptidase / glutathione hydrolase: ggt (FJQ89_24955).
Cys-Gly => Glycine + L-Cysteine. Cys-Gly + H2O <=> L-Cysteine + Glycine (R00899, EC 3.4.11.1, 3.4.11.2). Catalysed by leucyl aminopeptidase: FJQ89_25360; aminopeptidase N: pepN (FJQ89_13655).
Glutathione + L-Amino acid => (5-L-Glutamyl)-L-amino acid + Cys-Gly. Glutathione + L-Amino acid <=> Cys-Gly + (5-L-Glutamyl)-L-amino acid (R01262, EC 2.3.2.2). Catalysed by gamma-glutamyltranspeptidase / glutathione hydrolase: ggt.
RX + Glutathione => R-S-Glutathione. RX + Glutathione <=> Halide + R-S-Glutathione (R03522, EC 2.5.1.18). Catalysed by glutathione S-transferase: gstA (FJQ89_03045), FJQ89_09390, FJQ89_11600, FJQ89_16530, FJQ89_16770, FJQ89_19845, FJQ89_23425, FJQ89_27340.
R-S-Glutathione => R-S-Cysteinylglycine + L-Glutamate. R-S-Glutathione + H2O <=> R-S-Cysteinylglycine + L-Glutamate (R03916, EC 2.3.2.2). Catalysed by gamma-glutamyltranspeptidase / glutathione hydrolase: ggt.
R-S-Cysteinylglycine => S-Substituted L-cysteine + Glycine. R-S-Cysteinylglycine + H2O <=> S-Substituted L-cysteine + Glycine (R04951, EC 3.4.11.1, 3.4.11.2). Catalysed by leucyl aminopeptidase: FJQ89_25360; aminopeptidase N: pepN.
Glutathione <=> Cys-Gly + 5-Oxoproline (R11861, EC 4.3.2.7). Catalysed by glutathione-specific gamma-glutamylcyclotransferase: FJQ89_10760.
Glutathione => Glutathione disulfide. 2 Glutathione + ROOH <=> Glutathione disulfide + H2O + ROH (R12578, EC 1.11.1.27). Catalysed by glutaredoxin/glutathione-dependent peroxiredoxin: FJQ89_22700.
NADP+ => NADPH. Isocitrate + NADP+ <=> 2-Oxoglutarate + CO2 + NADPH + H+ (R00267, EC 1.1.1.42). Catalysed by isocitrate dehydrogenase: FJQ89_06445, FJQ89_25285.
NADP+ => NADPH. beta-D-Glucose 6-phosphate + NADP+ <=> D-Glucono-1,5-lactone 6-phosphate + NADPH + H+ (R02736, EC 1.1.1.363, 1.1.1.49). Catalysed by glucose-6-phosphate 1-dehydrogenase: zwf (FJQ89_12405).
Putrescine => Spermidine. S-Adenosylmethioninamine + Putrescine <=> 5'-Methylthioadenosine + Spermidine (R01920, EC 2.5.1.16). Catalysed by spermidine synthase: FJQ89_00925, FJQ89_18770.
Cadaverine => Aminopropylcadaverine. S-Adenosylmethioninamine + Cadaverine <=> 5'-Methylthioadenosine + Aminopropylcadaverine (R08359, EC 2.5.1.16). Catalysed by spermidine synthase: FJQ89_00925, FJQ89_18770.

The pathway described above: Glutathione metabolism - Janthinobacterium tructae
KEGG pathway jas00480
Class: Metabolism > Metabolism of other amino acids

Modules complete in this genome
Glutathione biosynthesis, glutamate => glutathione (M00118)
